Spliceosome - Volvox carteri f. nagariensis
KEGG pathway vcn03040
Organism: Volvox carteri f. nagariensis (Eukaryotes > Plants > Green algae > Chlorophyceae)
Genes are placed on KEGG's reference pathway by orthology. The organism may not use every step.
Class: Genetic Information Processing > Transcription

[Genes]
VOLCADRAFT_59325: hypothetical protein [K12811; EC 5.6.2.7]
VOLCADRAFT_80795: hypothetical protein [K12812; EC 5.6.2.7]
VOLCADRAFT_92322: hypothetical protein [K12813; EC 5.6.2.6]
VOLCADRAFT_100603: hypothetical protein [K12815; EC 5.6.2.6]
VOLCADRAFT_78216: hypothetical protein [K12816]
VOLCADRAFT_107118: hypothetical protein [K12817]
VOLCADRAFT_104170: hypothetical protein [K12818; EC 5.6.2.6]
splh1 (VOLCADRAFT_82170): DEAH-box nuclear pre-mRNA splicing factor [K12818; EC 5.6.2.6]
splh3 (VOLCADRAFT_84321): DEAH-box nuclear pre-mRNA splicing factor [K12818; EC 5.6.2.6]
VOLCADRAFT_41650: hypothetical protein [K12819]
splh2 (VOLCADRAFT_72914): DEAH-box nuclear pre-mRNA splicing factor [K12820; EC 5.6.2.6]
VOLCADRAFT_107252: hypothetical protein [K11086]
VOLCADRAFT_81522: hypothetical protein [K11096]
smp1 (VOLCADRAFT_79410): small nuclear ribonucleoprotein [K11088]
VOLCADRAFT_64746: hypothetical protein [K11097]
VOLCADRAFT_82766: hypothetical protein [K11097]
VOLCADRAFT_109863: hypothetical protein [K11098]
VOLCADRAFT_87780: hypothetical protein [K11099]
VOLCADRAFT_106420: hypothetical protein [K11093]
VOLCADRAFT_116316: hypothetical protein [K11095]
VOLCADRAFT_104642: hypothetical protein [K12821]
VOLCADRAFT_103050: hypothetical protein [K12823; EC 5.6.2.7]
VOLCADRAFT_121455: hypothetical protein [K12823; EC 5.6.2.7]
VOLCADRAFT_69703: hypothetical protein [K12823; EC 5.6.2.7]
dbp2 (VOLCADRAFT_76730): DEAD-box RNA helicase, ATP-dependent [K12823; EC 5.6.2.7]
VOLCADRAFT_81727: hypothetical protein [K12823; EC 5.6.2.7]
VOLCADRAFT_104320: hypothetical protein [K11092]
VOLCADRAFT_103581: hypothetical protein [K11094]
spl1 (VOLCADRAFT_105119): splicing factor 3a, subunit 1 [K12825]
spl2 (VOLCADRAFT_82810): splicing factor 3a, subunit 2 [K12826]
spl3 (VOLCADRAFT_79604): splicing factor 3a, subunit 3 [K12827]
VOLCADRAFT_30174: hypothetical protein [K12828]
VOLCADRAFT_57823: hypothetical protein [K12829]
VOLCADRAFT_73165: hypothetical protein [K12830]
VOLCADRAFT_78588: hypothetical protein [K12832]
VOLCADRAFT_60121: hypothetical protein [K12833]
VOLCADRAFT_91063: hypothetical protein [K12834]
VOLCADRAFT_83022: hypothetical protein [K12836]
VOLCADRAFT_105202: hypothetical protein [K12837]
VOLCADRAFT_107190: hypothetical protein [K12837]
VOLCADRAFT_121741: hypothetical protein [K12837]
spl8 (VOLCADRAFT_82970): splicing factor U2AF, large subunit [K12837]
VOLCADRAFT_89331: hypothetical protein [K12837]
VOLCADRAFT_103530: hypothetical protein [K12839]
VOLCADRAFT_87981: hypothetical protein [K12840]
VOLCADRAFT_104604: hypothetical protein [K12842]
VOLCADRAFT_108433: hypothetical protein [K12622]
VOLCADRAFT_79613: hypothetical protein [K12623]
VOLCADRAFT_109070: hypothetical protein [K12624]
VOLCADRAFT_60073: hypothetical protein [K12625]
VOLCADRAFT_109137: hypothetical protein [K12626]
VOLCADRAFT_90948: hypothetical protein [K12627]
VOLCADRAFT_104716: hypothetical protein [K12843]
VOLCADRAFT_84238: hypothetical protein [K12662]
VOLCADRAFT_81250: hypothetical protein [K09567; EC 5.2.1.8]
spl5 (VOLCADRAFT_106273): U4/U6 small nuclear ribonucleoprotein [K12844]
VOLCADRAFT_41344: ubiquitin-specific protease 39 [K12847]
VOLCADRAFT_90613: hypothetical protein [K11984]
VOLCADRAFT_92381: hypothetical protein [K12848]
VOLCADRAFT_57539: hypothetical protein [K12849]
VOLCADRAFT_72850: hypothetical protein [K12850]
efg5 (VOLCADRAFT_79812): elongation factor 2 (EF-2, EF-TU) [K12852]
VOLCADRAFT_62457: hypothetical protein [K12855]
VOLCADRAFT_107338: hypothetical protein [K12856]
VOLCADRAFT_84253: hypothetical protein [K12857]
VOLCADRAFT_77867: hypothetical protein [K12858; EC 5.6.2.7]
VOLCADRAFT_80220: hypothetical protein [K12859]
VOLCADRAFT_80185: hypothetical protein [K10599; EC 2.3.2.27]
VOLCADRAFT_107065: hypothetical protein [K12860]
VOLCADRAFT_104101: hypothetical protein [K12861]
VOLCADRAFT_66651: hypothetical protein [K12862]
VOLCADRAFT_88042: hypothetical protein [K12863]
VOLCADRAFT_69464: hypothetical protein [K12864]
hsp70D (VOLCADRAFT_117683): Hsp70 protein Hsp70D [K03283]
hsp70B (VOLCADRAFT_77877): heat shock protein 70B [K03283]
hsp70H (VOLCADRAFT_78933): heat shock protein Hsp70H [K03283]
hsp70A (VOLCADRAFT_79550): heat-shock inducible Hsp70 [K03283]
hsp70F (VOLCADRAFT_97782): heat shock protein Hsp70F [K03283]
VOLCADRAFT_69109: hypothetical protein [K06063]
VOLCADRAFT_103670: hypothetical protein [K12867]
VOLCADRAFT_64247: hypothetical protein [K12868]
VOLCADRAFT_59517: hypothetical protein [K12869]
VOLCADRAFT_64346: hypothetical protein [K12870]
VOLCADRAFT_79909: hypothetical protein [K12733; EC 5.2.1.8]
VOLCADRAFT_116633: hypothetical protein [K12871]
VOLCADRAFT_61843: hypothetical protein [K12872]
VOLCADRAFT_56034: hypothetical protein [K12873]
VOLCADRAFT_104194: hypothetical protein [K12874]
VOLCADRAFT_98786: hypothetical protein [K12875]
VOLCADRAFT_78152: eukaryotic initiation factor [K13025; EC 5.6.2.7]
VOLCADRAFT_75761: hypothetical protein [K12876]
mgo (VOLCADRAFT_76455): mago nashi-like protein [K12877]
VOLCADRAFT_103265: hypothetical protein [K12879]
VOLCADRAFT_74197: hypothetical protein [K12880]
VOLCADRAFT_90392: hypothetical protein [K12881]
VOLCADRAFT_88418: hypothetical protein [K12882]
VOLCADRAFT_79141: hypothetical protein [K12883]
VOLCADRAFT_104291: hypothetical protein [K12741]
VOLCADRAFT_121254: hypothetical protein [K12741]
VOLCADRAFT_45192: hypothetical protein [K12890]
VOLCADRAFT_72532: hypothetical protein [K12890]
VOLCADRAFT_120161: hypothetical protein [K12891]
VOLCADRAFT_80657: hypothetical protein [K12893]
VOLCADRAFT_121301: hypothetical protein [K12896]
VOLCADRAFT_89297: hypothetical protein [K12896]
VOLCADRAFT_120666: hypothetical protein [K12900]
VOLCADRAFT_121229: hypothetical protein [K12900]
VOLCADRAFT_73973: hypothetical protein [K12900]
VOLCADRAFT_79186: hypothetical protein
